cutin biosynthesis

Organism: Volvox carteri
Source: VcarteriCyc enzyme list, placed on PMN pathways by enzyme name (computationally predicted pathway/genome database)

Identifier: PWY-321
Synonyms: cutin monomer biosynthesis
Pathway class: Epidermal Structures; Fatty Acid and Lipid Biosynthesis
Evidence in the reference record: experimental
References: PMID 18440267, 11493698, 17868380, 16404574

Summary (from the reference record of this pathway):
Above-ground epidermal surfaces of vascular plants are covered by a lipophilic layer known as the cuticle. The cuticle functions as a barrier to control the movement of gas, water and solute, as well as plant pathogens. Plant cuticles are composed of cutin and cuticular wax. Cutin is a polymer comprised of cutin monomers that are attached to each other by an ester linkage. Cutin monomers include C16 and C18 fatty acids and their derivatives, and glycerol. Among the fatty acid derivatives, ω-hydroxy-, polyhydroxy-, and epoxy-fatty acids are typical cutin monomers. α,ω-dicarboxylic acids are signatures of suberin (see suberin monomers biosynthesis), and are generally found in trace level in cutin. However, they count for more than 50% of cutin monomers in Arabidopsis. Among the enzymes characterized for the pathway, the Arabidopsis CYP86A8 and CYP94C1 both catalyze ω:-hydroxylation of fatty acids. However they displayed distinct substrate specificities. While, CYP86A8 was capable hydroxylate palmitate and stearate, but not expoxy fatty acids[PMID 11493698], CYP94C1 more effectively metabolized the latter[PMID 17868380]. A CYP P450 activity detected in soybean also had preference towards fatty acid epoxides.

Reactions in order:
1. oleoyl-CoA + H2O => H+ + oleate + coenzyme A (EC 3.1.2.2; RXN-9666)
   no enzyme is linked to this step in the database
2. oleate + dioxygen + a reduced [NADPH-hemoprotein reductase] => 18-hydroxyoleate + an oxidized [NADPH-hemoprotein reductase] + H2O (EC 1.14.14.80; RXN-16400)
   no enzyme is linked to this step in the database
3. 18-hydroxyoleate + NADP+ => 18-oxo-oleate + NADPH + H+ (EC 1.1.1; RXN-16416)
   no enzyme is linked to this step in the database
4. 18-oxo-oleate + NADP+ + H2O => α,ω-9Z-octadecenedioate + NADPH + 2 H+ (EC 1.2.1; RXN-16417)
   no enzyme is linked to this step in the database
5. a hydroperoxy-fatty-acyl-[lipid] + oleate => 9,10-epoxystearate + a hydroxy-fatty-acyl-[lipid] (EC 1.11.2.3; RXN-9804)
   no enzyme is linked to this step in the database
   follows step 1
6. 9,10-epoxystearate + dioxygen + a reduced [NADPH-hemoprotein reductase] => 9,10-epoxy-18-hydroxystearate + H2O + an oxidized [NADPH-hemoprotein reductase] (EC 1.14.14.80; RXN-9805)
   no enzyme is linked to this step in the database
7. a hydroperoxy-fatty-acyl-[lipid] + 18-hydroxyoleate => 9,10-epoxy-18-hydroxystearate + a hydroxy-fatty-acyl-[lipid] (EC 1.11.2.3; RXN-1064)
   no enzyme is linked to this step in the database
   follows step 2
8. 9,10-epoxy-18-hydroxystearate + H2O => 9,10,18-trihydroxystearate (EC 3.3.2; RXN-1065)
   no enzyme is linked to this step in the database
   follows step 6
9. 9,10-epoxystearate + H2O => (9R,10S)-dihydroxystearate (EC 3.3.2; RXN-9806)
   no enzyme is linked to this step in the database
   follows step 5
10. (9R,10S)-dihydroxystearate + dioxygen + a reduced [NADPH-hemoprotein reductase] => 9,10,18-trihydroxystearate + H2O + an oxidized [NADPH-hemoprotein reductase] (EC 1.14.14.80; RXN-9807)
   no enzyme is linked to this step in the database
11. palmitoyl-CoA + H2O => H+ + palmitate + coenzyme A (EC 3.1.2.2; PALMITOYL-COA-HYDROLASE-RXN)
   enzyme: palmitoyl-CoA thioesterase, encoded by Vocar.0001s0736, Vocar.0008s0125, Vocar.0018s0115, Vocar.0018s0053
12. palmitate + dioxygen + a reduced [NADPH-hemoprotein reductase] => 16-hydroxypalmitate + an oxidized [NADPH-hemoprotein reductase] + H2O (EC 1.14.14.80; RXN-16398)
   no enzyme is linked to this step in the database
13. 16-hydroxypalmitate + NADP+ => H+ + 16-oxo-palmitate + NADPH (EC 1.1.1; RXN-9802)
   no enzyme is linked to this step in the database
14. 16-oxo-palmitate + NADP+ + H2O => 2 H+ + hexadecanedioate + NADPH (EC 1.2.1; RXN-9803)
   no enzyme is linked to this step in the database
15. 16-hydroxypalmitate + coenzyme A + ATP => 16-hydroxypalmitoyl-CoA + diphosphate + AMP (EC 6.2.1.3; RXN-16389)
   no enzyme is linked to this step in the database
   follows step 12
16. 16-hydroxypalmitoyl-CoA + NADPH + dioxygen + H+ => 10,16-dihydroxypalmitoyl-CoA + NADP+ + H2O (EC 1.14.13; RXN-1062)
   no enzyme is linked to this step in the database

Genes (4): Vocar.0001s0736, Vocar.0008s0125, Vocar.0018s0115, Vocar.0018s0053
